phytate degradation II in Globisporangium ultimum
Subsystem of 16bestgem Pythium ultimum, a genome-scale metabolic model of Globisporangium ultimum. It holds 8 reactions and 6 genes.

- phytate + H2O → D-myo-inositol (1,2,3,4,5)-pentakisphosphate + phosphate in the cytosol. 6-phytase, encoded by (PYU1_T012984) or (PYU1_T011432) or (PYU1_T008526) or (PYU1_T008509 and PYU1_T008512) or (PYU1_T006359).
- D-myo-inositol (1,2,3,4,5)-pentakisphosphate + H2O → D-myo-inositol (1,2,3,4) tetrakisphosphate + phosphate in the cytosol. RXN-7301, encoded by (PYU1_T011432) or (PYU1_T012984) or (PYU1_T008526) or (PYU1_T008509 and PYU1_T008512) or (PYU1_T006359).
- D-myo-inositol (1,2,3,4) tetrakisphosphate + H2O → D-myo-inositol (1,2,3) trisphosphate + phosphate in the cytosol. RXN-7302, encoded by (PYU1_T012984) or (PYU1_T011432) or (PYU1_T008509 and PYU1_T008512) or (PYU1_T008526) or (PYU1_T006359).
- D-myo-inositol (1,2,3) trisphosphate + H2O → D-myo-inositol (1,2) bisphosphate + phosphate in the cytosol. RXN-7250, encoded by (PYU1_T011432) or (PYU1_T012984) or (PYU1_T008526) or (PYU1_T008509 and PYU1_T008512) or (PYU1_T006359).
- D-myo-inositol (1,2) bisphosphate + H2O → 1D-myo-inositol 2-monophosphate + phosphate in the cytosol. RXN-7246, encoded by (PYU1_T011432) or (PYU1_T012984) or (PYU1_T008509 and PYU1_T008512) or (PYU1_T008526) or (PYU1_T006359).
- D-myo-inositol (1,2,3,4) tetrakisphosphate + H2O → D-myo-inositol (2,3,4) trisphosphate + phosphate in the cytosol. RXN-7303, encoded by (PYU1_T011432) or (PYU1_T012984) or (PYU1_T008526) or (PYU1_T008509 and PYU1_T008512) or (PYU1_T006359).
- D-myo-inositol (2,3,4) trisphosphate + H2O → D-myo-inositol (2,4) bisphosphate + phosphate in the cytosol. RXN-7304, encoded by (PYU1_T011432) or (PYU1_T012984) or (PYU1_T008526) or (PYU1_T008509 and PYU1_T008512) or (PYU1_T006359).
- D-myo-inositol (2,4) bisphosphate + H2O → 1D-myo-inositol 2-monophosphate + phosphate in the cytosol. RXN-7305, encoded by (PYU1_T012984) or (PYU1_T011432) or (PYU1_T008526) or (PYU1_T008509 and PYU1_T008512) or (PYU1_T006359).